# Phytohormone action > cytokinin

Organism: Actinidia chinensis
Source: MapMan bin assignment (PLAZA 5.0)

Phytohormone action > cytokinin > biosynthesis (19):
Actinidia39352, Actinidia24112, Actinidia32052, Actinidia37967, Actinidia14899, Actinidia28596, Actinidia09150, Actinidia16660, Actinidia19400, Actinidia00501, Actinidia03898, Actinidia16975, Actinidia12831, Actinidia01228, Actinidia30325, Actinidia29782, Actinidia40193, Actinidia04007, Actinidia07148

Phytohormone action > cytokinin > perception and signal transduction (44):
Actinidia00719, Actinidia02624, Actinidia04275, Actinidia05735, Actinidia08063, Actinidia08798, Actinidia09268, Actinidia09642, Actinidia10161, Actinidia12399, Actinidia12436, Actinidia14116, Actinidia14988, Actinidia14996, Actinidia15130, Actinidia15984, Actinidia17322, Actinidia18654, Actinidia20117, Actinidia21329, Actinidia21405, Actinidia21425, Actinidia21441, Actinidia21715, Actinidia23095,
Actinidia23163, Actinidia23447, Actinidia24569, Actinidia26341, Actinidia29294, Actinidia30287, Actinidia30637, Actinidia30898, Actinidia32097, Actinidia32313, Actinidia34040, Actinidia36620, Actinidia37692, Actinidia37882, Actinidia38344, Actinidia38437, Actinidia38687, Actinidia40207, Actinidia40342

Phytohormone action > cytokinin > conjugation and degradation (8):
- Actinidia15365
- Actinidia17231
- Actinidia19436
- Actinidia22512
- Actinidia25692
- Actinidia27573
- Actinidia29905
- Actinidia38447

Phytohormone action > cytokinin > transport (4):
Actinidia01253, Actinidia14733, Actinidia16603, Actinidia18168

Identifier: 11.4
Parent bin: Phytohormone action
Child terms with annotated genes: Phytohormone action > cytokinin > biosynthesis (19); Phytohormone action > cytokinin > perception and signal transduction (44); Phytohormone action > cytokinin > conjugation and degradation (8); Phytohormone action > cytokinin > transport (4)
